Pathway: Pyruvate metabolism - Cellulomonas fengjieae
KEGG pathway cfen00620
Organism: Cellulomonas fengjieae (Prokaryotes > Bacteria > Actinomycetota > Cellulomonas)
The steps and any description are KEGG's general ones. This genome's genes are matched to them by orthology.
Class: Metabolism > Carbohydrate metabolism

[Pyruvate oxidation, pyruvate => acetyl-CoA (module M00307, complete in this genome)]
(1) Pyruvate + Thiamin diphosphate => 2-(alpha-Hydroxyethyl)thiamine diphosphate. Pyruvate + Thiamin diphosphate <=> 2-(alpha-Hydroxyethyl)thiamine diphosphate + CO2 (R00014, EC 1.2.4.1). Catalysed by pyruvate dehydrogenase E1 component: aceE (KG102_10880).
(2) 2-(alpha-Hydroxyethyl)thiamine diphosphate + Enzyme N6-(lipoyl)lysine <=> [Dihydrolipoyllysine-residue acetyltransferase] S-acetyldihydrolipoyllysine + Thiamin diphosphate (R03270, EC 1.2.4.1). Catalysed by pyruvate dehydrogenase E1 component: aceE.
(3) [Dihydrolipoyllysine-residue acetyltransferase] S-acetyldihydrolipoyllysine <=> Acetyl-CoA + Enzyme N6-(dihydrolipoyl)lysine. Acetyl-CoA + Enzyme N6-(dihydrolipoyl)lysine <=> CoA + [Dihydrolipoyllysine-residue acetyltransferase] S-acetyldihydrolipoyllysine (R02569, EC 2.3.1.12). Catalysed by pyruvate dehydrogenase E2 component (dihydrolipoyllysine-residue acetyltransferase): sucB (KG102_10475).
  Alternative to steps 1-3: Pyruvate => Acetyl-CoA. Pyruvate + CoA + NAD+ <=> Acetyl-CoA + CO2 + NADH + H+ (R00209, EC 1.2.1.104). Catalysed by pyruvate dehydrogenase E1 component: aceE; dihydrolipoyl dehydrogenase: lpdA (KG102_10470); pyruvate dehydrogenase E2 component (dihydrolipoyllysine-residue acetyltransferase): sucB.
(4) Enzyme N6-(dihydrolipoyl)lysine <=> Enzyme N6-(lipoyl)lysine. Enzyme N6-(dihydrolipoyl)lysine + NAD+ <=> Enzyme N6-(lipoyl)lysine + NADH + H+ (R07618, EC 1.8.1.4). Catalysed by dihydrolipoyl dehydrogenase: lpdA.

[Phosphate acetyltransferase-acetate kinase pathway, acetyl-CoA => acetate (module M00579, complete in this genome)]
(1) Acetyl-CoA <=> Acetyl phosphate. Acetyl-CoA + Orthophosphate <=> CoA + Acetyl phosphate (R00230, EC 2.3.1.8). Catalysed by phosphate acetyltransferase: pta (KG102_13085).
(2) Acetyl phosphate <=> Acetate. ATP + Acetate <=> ADP + Acetyl phosphate (R00315, EC 2.7.2.1). Catalysed by acetate kinase: KG102_13090.

[CAM (Crassulacean acid metabolism), dark (module M00168, complete in this genome)]
(1) Phosphoenolpyruvate + CO2 => Oxaloacetate. Orthophosphate + Oxaloacetate <=> H2O + Phosphoenolpyruvate + CO2 (R00345, EC 4.1.1.31). Catalysed by phosphoenolpyruvate carboxylase: KG102_11395.
(2) Oxaloacetate <=> (S)-Malate. (S)-Malate + NAD+ <=> Oxaloacetate + NADH + H+ (R00342, EC 1.1.1.37). Catalysed by malate dehydrogenase: KG102_12840.

[Further reactions]
  Phosphoenolpyruvate => Pyruvate. ATP + Pyruvate <=> ADP + Phosphoenolpyruvate (R00200, EC 2.7.1.40). Catalysed by pyruvate kinase: pyk (KG102_07930).
  Acetyl-CoA + Formate <=> Pyruvate. Acetyl-CoA + Formate <=> CoA + Pyruvate (R00212, EC 2.3.1.54). Catalysed by formate C-acetyltransferase: pflB (KG102_00755), pflB (KG102_10035).
  Acetate <=> Acetyl adenylate. ATP + Acetate <=> Diphosphate + Acetyl adenylate (R00316, EC 6.2.1.1). Catalysed by acetyl-CoA synthetase: acs (KG102_05950), acs (KG102_14180).
  Acetyl adenylate <=> Acetyl-CoA. Acetyl adenylate + CoA <=> AMP + Acetyl-CoA (R00236, EC 6.2.1.1). Catalysed by acetyl-CoA synthetase: acs.
  Acetyl-CoA => Acetoacetyl-CoA. 2 Acetyl-CoA <=> CoA + Acetoacetyl-CoA (R00238, EC 2.3.1.9). Catalysed by acetyl-CoA C-acetyltransferase: KG102_05120, KG102_12995, KG102_14780.
  Acetyl-CoA => (S)-Malate. (S)-Malate + CoA <=> Acetyl-CoA + H2O + Glyoxylate (R00472, EC 2.3.3.9). Catalysed by malate synthase: aceB (KG102_00270).
  (S)-Malate <=> Pyruvate. (S)-Malate + NAD+ <=> Pyruvate + CO2 + NADH + H+ (R00214, EC 1.1.1.38). Catalysed by malate dehydrogenase (oxaloacetate-decarboxylating): KG102_14160.
  Pyruvate => Acetate. Pyruvate + Ubiquinone + H2O <=> Acetate + Ubiquinol + CO2 (R03145, EC 1.2.5.1). Catalysed by pyruvate dehydrogenase (quinone): KG102_00870.
  Acetyl-CoA => Malonyl-CoA. ATP + Acetyl-CoA + HCO3- <=> ADP + Orthophosphate + Malonyl-CoA (R00742, EC 6.4.1.2). Catalysed by acetyl-CoA/propionyl-CoA/long-chain acyl-CoA carboxylase, biotin carboxylase, biotin carboxyl carrier protein: KG102_03775.
  Acetyl-CoA => alpha-Isopropylmalate. alpha-Isopropylmalate + CoA <=> Acetyl-CoA + 3-Methyl-2-oxobutanoic acid + H2O (R01213, EC 2.3.3.13). Catalysed by 2-isopropylmalate synthase: cimA (KG102_04530), leuA (KG102_11100).
  (R)-Lactate => Pyruvate. (R)-Lactate + Acceptor <=> Pyruvate + Reduced acceptor (R00297, EC 1.1.99.6). Catalysed by D-lactate dehydrogenase: KG102_12455.
  Phosphoenolpyruvate => Pyruvate. Nucleoside triphosphate + Pyruvate <=> NDP + Phosphoenolpyruvate (R02320, EC 2.7.1.40). Catalysed by pyruvate kinase: pyk.
  Oxaloacetate <=> Phosphoenolpyruvate. GTP + Oxaloacetate <=> GDP + Phosphoenolpyruvate + CO2 (R00431, EC 4.1.1.32). Catalysed by phosphoenolpyruvate carboxykinase (GTP): KG102_14915.
  Oxaloacetate <=> Phosphoenolpyruvate. ITP + Oxaloacetate <=> IDP + Phosphoenolpyruvate + CO2 (R00726, EC 4.1.1.32). Catalysed by phosphoenolpyruvate carboxykinase (GTP): KG102_14915.
  (S)-Malate <=> Fumarate. (S)-Malate <=> Fumarate + H2O (R01082, EC 4.2.1.2). Catalysed by fumarate hydratase, class II: KG102_03345.
  (S)-Lactate => Pyruvate. (S)-Lactate + 2 Ferricytochrome c <=> Pyruvate + 2 Ferrocytochrome c + 2 H+ (R00196, EC 1.1.2.3). Catalysed by L-lactate dehydrogenase (cytochrome): KG102_15315.
  (S)-Lactate <=> Pyruvate. (S)-Lactate + NAD+ <=> Pyruvate + NADH + H+ (R00703, EC 1.1.1.27). Catalysed by L-lactate dehydrogenase: KG102_06950.
  Acetaldehyde <=> Acetyl-CoA. Acetaldehyde + CoA + NAD+ <=> Acetyl-CoA + NADH + H+ (R00228, EC 1.2.1.10). Catalysed by acetaldehyde dehydrogenase / alcohol dehydrogenase: adhE (KG102_03860).
  Acetaldehyde <=> Acetate. Acetaldehyde + NAD+ + H2O <=> Acetate + NADH + H+ (R00710, EC 1.2.1.3). Catalysed by aldehyde dehydrogenase (NAD+): KG102_03725.
  Ethanol <=> Acetaldehyde. Ethanol + NAD+ <=> Acetaldehyde + NADH + H+ (R00754, EC 1.1.1.1). Catalysed by alcohol dehydrogenase: KG102_14865; acetaldehyde dehydrogenase / alcohol dehydrogenase: adhE.

[Compounds on the reference map, across all species]
Pyruvate; Acetyl-CoA; Acetate; Oxaloacetate; Succinate; Formate; Thiamin diphosphate; Phosphoenolpyruvate; Malonyl-CoA; Acetaldehyde; Fumarate; (S)-Malate; (S)-Lactate; Acetyl phosphate; (R)-Lactate; Acetoacetyl-CoA; (S)-Lactaldehyde; Ethanol; Methylglyoxal; (R)-Lactaldehyde; (R)-2-Hydroxybutane-1,2,4-tricarboxylate; (R)-2-Ethylmalate; alpha-Isopropylmalate; Acetylenedicarboxylate; (R)-S-Lactoylglutathione; 2-Hydroxyethylenedicarboxylate; 2-(alpha-Hydroxyethyl)thiamine diphosphate; Acetyl adenylate; 2-Propylmalate; Enzyme N6-(lipoyl)lysine; Enzyme N6-(dihydrolipoyl)lysine; [Dihydrolipoyllysine-residue acetyltransferase] S-acetyldihydrolipoyllysine

[Modules complete in this genome]
  Phosphate acetyltransferase-acetate kinase pathway, acetyl-CoA => acetate (M00579)
  CAM (Crassulacean acid metabolism), dark (M00168)
  Pyruvate oxidation, pyruvate => acetyl-CoA (M00307)

[Related pathways]
  Glycolysis / Gluconeogenesis; Citrate cycle (TCA cycle); Fatty acid biosynthesis; Alanine, aspartate and glutamate metabolism; Glycine, serine and threonine metabolism; Valine, leucine and isoleucine biosynthesis; Lysine biosynthesis; Glyoxylate and dicarboxylate metabolism; Propanoate metabolism; Butanoate metabolism; Nicotinate and nicotinamide metabolism; Biosynthesis of enediyne antibiotics
